Organism: Clostridium thermobutyricum. Proteins placed by automatic annotation (unreviewed entries).

Sub-pathway: propanoate from L-threonine
Step 1 of 4: threonine ammonia-lyase (EC 4.3.1.19). Genes: HMPREF1092_01945 (N9Y098)
  L-threonine = 2-oxobutanoate + NH4(+) [RHEA:22108]

Pathway: L-threonine degradation via propanoate pathway (amino-acid degradation) in Clostridium thermobutyricum.
